Hydrogen sulfide biosynthesis in Rhodopseudomonas palustris HaA2

Class: Sulfur metabolism. Proteins placed by automatic annotation (unreviewed entries).

Sub-pathway: sulfite from sulfate
Step 1 of 3: sulfate adenylyltransferase (EC 2.7.7.4); adenylyl-sulfate kinase (EC 2.7.1.25). Genes: cysC (RPB_1042, Q2J1A8)
  sulfate + ATP + H(+) = adenosine 5'-phosphosulfate + diphosphate [RHEA:18133]
  adenosine 5'-phosphosulfate + ATP = 3'-phosphoadenylyl sulfate + ADP + H(+) [RHEA:24152]
